Path2Models BMID000000140358: Methane metabolism
Organism: Xanthomonas campestris pv. vesicatoria (strain 85-10)
26 reactions and 50 genes.
The model assigns no subsystems; reactions are grouped by the KEGG pathway of their KEGG reaction, so a group may be only a fragment of its pathway. Arrows are two-way because the pipeline did not curate directions.

1. D-fructose-1,6-bisphosphate D-glyceraldehyde-3-phosphate-lyase (glycerone-phosphate-forming), EC 4.1.2.13
   D-fructofuranose 1,6-bisphosphate(4-) ⇌ D-glyceraldehyde 3-phosphate + glycerone phosphate  (intracellular)
   Genes: XCV3462 or MetaCyc_GJF8_3565_MONOMER
   KEGG R01068, R01070

2. ATP:D-fructose-6-phosphate 1-phosphotransferase, EC 2.7.1.11
   H(+) + D-fructofuranose 1,6-bisphosphate(4-) + ADP ⇌ ATP + beta-D-fructofuranose 6-phosphate(2-)  (intracellular)
   Genes: XCV3554 or XCV0098 or MetaCyc_GJF8_3657_MONOMER
   KEGG R00756, R04779

3. D-Fructose-1,6-bisphosphate 1-phosphohydrolase, EC 3.1.3.11
   H2O + D-fructofuranose 1,6-bisphosphate(4-) ⇌ beta-D-fructofuranose 6-phosphate(2-) + phosphate  (intracellular)
   Genes: XCV0098 or XCV3554 or MetaCyc_GJF8_99_MONOMER
   KEGG R00762, R04780

4. (S)-malate:NAD+ oxidoreductase, EC 1.1.1.299, 1.1.1.37, 1.1.1.38
   H(+) + NADH(2-) + oxaloacetate ⇌ NAD(+) + (S)-malate  (intracellular)
   Genes: XCV1034 or MetaCyc_GJF8_1054_MONOMER
   KEGG R00342

5. 3-Phospho-D-glycerate:NAD+ 2-oxidoreductase, EC 1.1.1.95
   H(+) + NADH(2-) + 3-phospho-hydroxypyruvate ⇌ 3-phospho-D-glycerate + NAD(+)  (intracellular)
   Genes: XCV0023 or XCV1890 or MetaCyc_GJF8_23_MONOMER or MetaCyc_GJF8_1946_MONOMER
   KEGG R01513

6. 2-Phospho-D-glycerate 2,3-phosphomutase, EC 5.4.2.1, 5.4.2.4
   3-phospho-D-glycerate ⇌ 2-phospho-D-glycerate  (intracellular)
   Genes: XCV1057 or XCV3029 or MetaCyc_GJF8_179_MONOMER or MetaCyc_GJF8_1077_MONOMER or MetaCyc_GJF8_3122_MONOMER
   KEGG R01518

7. 2-phospho-D-glycerate hydro-lyase (phosphoenolpyruvate-forming), EC 4.2.1.11
   H2O + phosphoenolpyruvate ⇌ 2-phospho-D-glycerate  (intracellular)
   Genes: XCV1752 or MetaCyc_GJF8_1797_MONOMER
   KEGG R00658

8. S-(hydroxymethyl)glutathione dehydrogenase, EC 1.-.-.-, 1.1.1.284
   H(+) + NADH(2-) + S-formylglutathionate(1-) ⇌ S-(hydroxymethyl)glutathione(1-) + NAD(+)  (intracellular)
   Genes: XCV0713 or XCV0788
   KEGG R06983

9. S-(hydroxymethyl)glutathione synthase, EC 4.4.1.22
   formaldehyde + glutathione ⇌ S-(hydroxymethyl)glutathione(1-)  (intracellular)
   Genes: XCV0789
   KEGG R06982

10. methanol:NAD+ oxidoreductase, EC 1.1.1.244
   H(+) + NADH(2-) + formaldehyde ⇌ methanol + NAD(+)  (intracellular)
   Genes: XCV1240 or XCV1350 or XCV4083 or XCV4122 or MetaCyc_GJF8_724_MONOMER
   KEGG R00605

11. Methanol:oxygen oxidereductase, EC 1.1.3.13
   hydrogen peroxide + formaldehyde ⇌ methanol + dioxygen  (intracellular)
   Genes: XCV1240 or XCV1350 or XCV4083 or XCV4122
   KEGG R00608

12. methanol:ferricytochrome-c oxidoreductase, EC 1.1.2.7
   2 H(+) + 2 ferrocytochrome c + formaldehyde ⇌ methanol + 2 ferricytochrome c  (intracellular)
   Genes: XCV1240 or XCV1350 or XCV4083 or XCV4122
   KEGG R01146

13. N,N,N-trimethylamine,NADPH:oxygen oxidoreductase (N-oxide-forming), EC 1.14.13.148, 1.14.13.8
   H2O + trimethylamine N-oxide + NADP(+) ⇌ trimethylamine + dioxygen + NADPH  (intracellular)
   Genes: XCV2088
   KEGG R05623

14. NADH:trimethylamine-N-oxide oxidoreductase, EC 1.6.6.9
   H2O + trimethylamine + FAD ⇌ H(+) + FADH2 + trimethylamine N-oxide  (intracellular)
   Genes: XCV2088
   KEGG R02560

15. 3-Phosphoserine:2-oxoglutarate aminotransferase, EC 2.6.1.52
   2-oxoglutarate + O-phospho-L-serine ⇌ 3-phospho-hydroxypyruvate + L-glutamate  (intracellular)
   Genes: XCV1689 or MetaCyc_GJF8_1732_MONOMER
   KEGG R04173

16. phosphate:oxaloacetate carboxy-lyase (adding phosphate;phosphoenolpyruvate-forming), EC 4.1.1.31
   H(+) + oxaloacetate + phosphate ⇌ CO(2) + H2O + phosphoenolpyruvate  (intracellular)
   Genes: XCV0858
   KEGG R00345

17. pyruvate:ferredoxin 2-oxidoreductase (CoA-acetylating), EC 1.2.7.-, 1.2.7.1
   H(+) + CO(2) + reduced ferredoxin + acetyl-CoA(4-) ⇌ CoA + oxidized ferredoxin + pyruvate  (intracellular)
   Genes: XCV0473 or XCV0475 or XCV0476 or XCV0611 or XCV1576 or XCV2303 or XCV3777 or XCV3779
   KEGG R01196

18. ATP:pyruvate,water phosphotransferase, EC 2.7.9.2
   H2O + pyruvate + ATP ⇌ 2 H(+) + AMP + phosphoenolpyruvate + phosphate  (intracellular)
   Genes: XCV2202 or XCV3463 or MetaCyc_GJF8_2260_MONOMER
   KEGG R00199

19. S-Formylglutathione hydrolase, EC 3.1.2.12
   H2O + S-formylglutathionate(1-) ⇌ H(+) + formate + glutathione  (intracellular)
   Genes: XCV0790
   KEGG R00527

20. ATP:acetate phosphotransferase, EC 2.7.2.1, 2.7.2.15
   acetyl phosphate(2-) + ADP ⇌ acetate + ATP  (intracellular)
   Genes: MetaCyc_GJF8_1304_MONOMER
   KEGG R00315

21. Acetate:CoA ligase (AMP-forming), EC 6.2.1.1
   diphosphate(3-) + AMP + acetyl-CoA(4-) ⇌ CoA + acetate + ATP  (intracellular)
   Genes: XCV4275 or MetaCyc_GJF8_4389_MONOMER
   KEGG R00235

22. acetyl-CoA:phosphate acetyltransferase, EC 2.3.1.8
   CoA + acetyl phosphate(2-) ⇌ acetyl-CoA(4-) + phosphate  (intracellular)
   Genes: MetaCyc_GJF8_3701_MONOMER
   KEGG R00230

23. O-phospho-L-serine phosphohydrolase, EC 3.1.3.2, 3.1.3.26, 3.1.3.3, 3.1.3.8
   H2O + O-phospho-L-serine ⇌ L-serine + phosphate  (intracellular)
   KEGG R00582

24. 5,10-Methylenetetrahydrofolate:glycine hydroxymethyltransferase, EC 2.1.2.1
   (6R)-5,10-methylenetetrahydrofolate + H2O + glycine ⇌ L-serine + (6S)-5,6,7,8-tetrahydrofolate  (intracellular)
   Genes: XCV0794 or XCV3196 or MetaCyc_GJF8_809_MONOMER
   KEGG R00945

25. 5,10-methylenetetrahydromethanopterin:glycine hydroxymethyltransferase, EC 2.1.2.-, 2.1.2.1
   H2O + glycine + 5,10-methylenetetrahydromethanopterin(3-) ⇌ L-serine + 5,6,7,8-tetrahydromethanopterin(3-)  (intracellular)
   Genes: XCV0794
   KEGG R09099

26. L-Serine:glyoxylate aminotransferase, EC 2.6.1.45
   L-serine + glyoxylate ⇌ glycine + 3-hydroxypyruvate  (intracellular)
   Genes: XCV0794
   KEGG R00588